# Sulfur relay system - Strawberry lethal yellows phytoplasma (CPA)
KEGG pathway nzs04122
Organism: Strawberry lethal yellows phytoplasma (CPA) (Prokaryotes > Bacteria > Mycoplasmatota > Phytoplasma)
The steps and any description are KEGG's general ones. This genome's genes are matched to them by orthology.
Class: Genetic Information Processing > Folding, sorting and degradation

Ubiquitin and ubiquitin-like proteins (Ubls) are signalling messengers that control many cellular functions, such as cell proliferation, apoptosis, and DNA repair. It is suggested that Ub-protein modification evolved from prokaryotic sulfurtransfer systems. Molybdenum cofactor (Moco) and thiamin are sulfur-containing cofactors whose biosynthesis includes a key sulfur transfer step that uses unique sulfur carrier proteins, MoaD and ThiS. Ubiquitin, MoaD, and ThiS are all structurally related proteins whose C-termini are activated through adenylation by homologous E1-like enzymes. s2T biosynthesis may share similar chemistry with Moco and thiamin synthesis. In Saccharomyces cerevisiae, Urm1 and Uba4 function as part of a ubl protein conjugation system, though they have sequence homology to bacterial sulfur-transfer enzymes and the ability to function in sulfur transfer.

Genes
trmU (SLY_0669): putative tRNA [K00566; EC 2.8.1.13]
thiI (SLY_0405): putative thiamine biosynthesis protein thiI [K03151; EC 2.8.1.4]
